MapMan bin: Secondary metabolism > terpenoids > mevalonate pathway
Species: Solanum lycopersicum
Database: MapMan bin assignment (MapMan store resource 539)
Identifier: 9.1.1
Parent bin: Secondary metabolism > terpenoids
Child terms with annotated genes: Secondary metabolism > terpenoids > mevalonate pathway > acetyl-CoA C-acyltransferase (3); Secondary metabolism > terpenoids > mevalonate pathway > 3-hydroxy-3-methylglutaryl-CoA synthase (3); Secondary metabolism > terpenoids > mevalonate pathway > 3-hydroxy-3-methylglutaryl-CoA reductase (3); Secondary metabolism > terpenoids > mevalonate pathway > mevalonate kinase (1); Secondary metabolism > terpenoids > mevalonate pathway > phosphomevalonate kinase (2); Secondary metabolism > terpenoids > mevalonate pathway > mevalonate diphosphate decarboxylase (2); Secondary metabolism > terpenoids > mevalonate pathway > isopentenyl diphosphate isomerase (2)

Secondary metabolism > terpenoids > mevalonate pathway > acetyl-CoA C-acyltransferase (3):
- ACAT1 (acetyl-CoA C-acetyltranferase 1)
- ACAT2 (acetyl-CoA C-acetyltranferase 2)
- ACAT3 (acetyl-CoA C-acetyltranferase 3)

Secondary metabolism > terpenoids > mevalonate pathway > 3-hydroxy-3-methylglutaryl-CoA synthase (3):
- HMGS2 (3-hydroxy-3-methylglutaryl coenzyme A synthase)
- HMGS4 (hydroxymethylglutaryl-CoA synthase 4)
- HMGS1 (hydroxymethylglutaryl-CoA synthase 1)

Secondary metabolism > terpenoids > mevalonate pathway > 3-hydroxy-3-methylglutaryl-CoA reductase (3):
Solyc02g038740, Solyc03g032020, HMGR

Secondary metabolism > terpenoids > mevalonate pathway > mevalonate kinase (1):
LOC101261961

Secondary metabolism > terpenoids > mevalonate pathway > phosphomevalonate kinase (2):
PMK1 PMK2

Secondary metabolism > terpenoids > mevalonate pathway > mevalonate diphosphate decarboxylase (2):
MDC, MPPDC1

Secondary metabolism > terpenoids > mevalonate pathway > isopentenyl diphosphate isomerase (2):
- IDI1 (isopentenyl diphosphate isomerase)
- IDI2 (isopentenyl diphosphate isomerase 2)
